Organism: Ceratophyllum demersum
Source: MapMan bin assignment (PLAZA 5.0)

Genes assigned to this bin (1):
- CDE05G0450

MapMan bin: Chromatin organisation > post-translational histone modification > histone lysine methylation > JmjC group histone demethylase activities > histone demethylase (PKDM7)
Identifier: 12.3.3.8.4
Parent bin: Chromatin organisation > post-translational histone modification > histone lysine methylation > JmjC group histone demethylase activities
